DUMP biosynthesis in Xenorhabdus ishibashii

Class: Pyrimidine metabolism. Proteins placed by automatic annotation (unreviewed entries).

Sub-pathway: dUMP from dCTP (dUTP route)
Step 1 of 2: dCTP deaminase (EC 3.5.4.13). Genes: dcd (Xish_00489, A0A2D0KD52)
  dCTP + H2O + H(+) = dUTP + NH4(+) [RHEA:22680]
Step 2 of 2: dUTP diphosphatase (EC 3.6.1.23). Genes: dut (Xish_01609, A0A2D0KGQ6)
  dUTP + H2O = dUMP + diphosphate + H(+) [RHEA:10248]
